Organism: Phyllostachys edulis
Source: MapMan bin assignment (PLAZA 5.0)

Genes assigned to this bin (5):
PH02Gene03031, PH02Gene15308, PH02Gene16508, PH02Gene19025, PH02Gene19840

MapMan bin: Multi-process regulation > ppGpp (hyperphosphorylated guanylate) signalling > bifunctional ppGpp synthetase and hydrolase (RSH)
Identifier: 27.13.2
Parent bin: Multi-process regulation > ppGpp (hyperphosphorylated guanylate) signalling
